Butanoate metabolism - Corynebacterium wankanglinii
KEGG pathway cwk00650
Organism: Corynebacterium wankanglinii (Prokaryotes > Bacteria > Actinomycetota > Corynebacterium)
Genes are placed on KEGG's reference pathway by orthology. The organism may not use every step.
Class: Metabolism > Carbohydrate metabolism

## Reactions
  Succinate semialdehyde => Succinate. Succinate semialdehyde + NAD+ + H2O <=> Succinate + NADH + H+ (R00713, EC 1.2.1.16). Catalysed by succinate-semialdehyde dehydrogenase / glutarate-semialdehyde dehydrogenase: IA203_08610.
  Succinate semialdehyde => Succinate. Succinate semialdehyde + NADP+ + H2O <=> Succinate + NADPH + H+ (R00714, EC 1.2.1.16, 1.2.1.79). Catalysed by succinate-semialdehyde dehydrogenase / glutarate-semialdehyde dehydrogenase: IA203_08610.
  Succinate <=> Fumarate. Quinone + Succinate <=> Hydroquinone + Fumarate (R02164, EC 1.3.5.1). Catalysed by succinate dehydrogenase flavoprotein subunit: IA203_01710; succinate dehydrogenase iron-sulfur subunit: IA203_01715; succinate dehydrogenase cytochrome b subunit: IA203_01705.
  Pyruvate => Acetyl-CoA. Acetyl-CoA + Formate <=> CoA + Pyruvate (R00212, EC 2.3.1.54). Catalysed by formate C-acetyltransferase: IA203_06410.
  Pyruvate => (S)-2-Acetolactate. (S)-2-Acetolactate + CO2 <=> 2 Pyruvate (R00226, EC 2.2.1.6). Catalysed by acetolactate synthase I/II/III large subunit: IA203_05700; acetolactate synthase I/III small subunit: ilvN (IA203_05705).
  (S)-2-Acetolactate => (R)-Acetoin. (S)-2-Acetolactate <=> (R)-Acetoin + CO2 (R02948, EC 4.1.1.5). Catalysed by acetolactate decarboxylase: budA (IA203_03060).
  (R)-Acetoin <=> (R,R)-Butane-2,3-diol. (R,R)-Butane-2,3-diol + NAD+ <=> (R)-Acetoin + NADH + H+ (R02946, EC 1.1.1.4). Catalysed by (R,R)-butanediol dehydrogenase / meso-butanediol dehydrogenase / diacetyl reductase: IA203_09020.
  Diacetyl => (R)-Acetoin. (R)-Acetoin + NAD+ <=> Diacetyl + NADH + H+ (R02855, EC 1.1.1.303). Catalysed by (R,R)-butanediol dehydrogenase / meso-butanediol dehydrogenase / diacetyl reductase: IA203_09020.
  (S)-3-Hydroxybutanoyl-CoA <=> Acetoacetyl-CoA. (S)-3-Hydroxybutanoyl-CoA + NADP+ <=> Acetoacetyl-CoA + NADPH + H+ (R01976, EC 1.1.1.157). Catalysed by 3-hydroxybutyryl-CoA dehydrogenase: IA203_06315.
  meso-2,3-Butanediol <=> (S)-Acetoin. meso-2,3-Butanediol + NAD+ <=> (S)-Acetoin + NADH + H+ (R10504, EC 1.1.1.-). Catalysed by (R,R)-butanediol dehydrogenase / meso-butanediol dehydrogenase / diacetyl reductase: IA203_09020.
